Pectin degradation in Viridothelium virens

Class: Glycan metabolism. Proteins placed by automatic annotation (unreviewed entries).

Other members. Genes: EV356DRAFT_512428 (A0A6A6GSL0), EV356DRAFT_575863 (A0A6A6HBU5), EV356DRAFT_563925 (A0A6A6HJG7)
